Pathway: DNA replication - Myxococcus virescens
KEGG pathway mvh03030
Organism: Myxococcus virescens (Prokaryotes > Bacteria > Myxococcota > Myxococcus)
The steps and any description are KEGG's general ones. This genome's genes are matched to them by orthology.
Only part of this genome's gene assignments is listed here.
Class: Genetic Information Processing > Replication and repair

Genes
  ligA (ACN6A1_08690): DNA ligase (NAD+) [K01972; EC 6.5.1.2]
  dnaB (ACN6A1_11245): replicative DNA helicase [K02314; EC 5.6.2.3]
  dnaG (ACN6A1_10655): DNA primase [K02316; EC 2.7.7.101]
  polA (ACN6A1_20880): DNA polymerase I [K02335; EC 2.7.7.7]
  dnaE (ACN6A1_07660): DNA polymerase III subunit alpha [K02337; EC 2.7.7.7]
  dnaN (ACN6A1_35450): DNA polymerase III subunit beta [K02338; EC 2.7.7.7]
  holB (ACN6A1_22415): DNA polymerase III subunit delta' [K02341; EC 2.7.7.7]
  dnaX (ACN6A1_26555): DNA polymerase III subunit gamma/tau [K02343; EC 2.7.7.7]
  ACN6A1_08245: ribonuclease H / adenosylcobalamin/alpha-ribazole phosphatase [K22316; EC 3.1.26.4, 3.1.3.73]
